phaeogem Undaria pinnatifida: flavin biosynthesis III (fungi)
Organism: Undaria pinnatifida
9 reactions and 19 genes.

1. 3,4-Dihydroxy-2-butanone 4-phosphate synthase
   D-ribulose 5-phosphate => H+ + formate + 1-deoxy-L-glycero-tetrulose 4-phosphate  (cytosol)
   Genes: (UNPIN0369CG0160) or (UNPIN0123CG0210 and UNPIN2002CG0020) or (UNPIN0103CG0050) or (UNPIN0021CG0510) or (UNPIN0103CG0060 and UNPIN0103CG0050) or (UNPIN0347CG0060)

2. 6,7-Dimethyl-8-(1-D-ribityl)lumazine:6,7-dimethyl-8-(1-D-ribityl)
   5-amino-6-(D-ribitylamino)uracil + 1-deoxy-L-glycero-tetrulose 4-phosphate => H+ + 6,7-dimethyl-8-(1-D-ribityl)lumazine + phosphate + 2 H2O  (cytosol)
   Genes: UNPIN0307CG0020

3. 6,7-Dimethyl-8-(1-D-ribityl)lumazine:6,7-dimethyl-8-(1-D-ribityl)
   2 6,7-dimethyl-8-(1-D-ribityl)lumazine + H+ => 5-amino-6-(D-ribitylamino)uracil + riboflavin  (cytosol)
   Genes: (UNPIN0307CG0020) or (UNPIN0576CG0080)

4. ATP:riboflavin 5'-phosphotransferase
   ATP + riboflavin => FMN + ADP + H+  (cytosol)
   Genes: (UNPIN3568CG0010 and UNPIN0020CG0690) or (UNPIN0152CG0050) or (UNPIN0152CG0050 and UNPIN0152CG0060) or (UNPIN0152CG0060)

5. ATP:FMN adenylyltransferase
   FMN + ATP + H+ <=> FAD + diphosphate  (cytosol)
   Genes: (UNPIN0231CG0030) or (UNPIN0152CG0050) or (UNPIN0118CG0010) or (UNPIN0245CG0230 and UNPIN0118CG0010) or (UNPIN3568CG0010 and UNPIN0020CG0690) or (UNPIN0152CG0060) or (UNPIN0152CG0050 and UNPIN0152CG0060) or (UNPIN0245CG0230)

6. GTP 7,8-8,9-dihydrolase (pyrophosphate-forming)
   4 H2O + GTP => 3 H+ + 2 phosphate + 2,5-diamino-6-(5-phospho-D-ribosylamino)pyrimidin-4(3H)-one + formate  (cytosol)
   Genes: (UNPIN0369CG0160) or (UNPIN0123CG0210 and UNPIN2002CG0020) or (UNPIN0459CG0140) or (UNPIN0103CG0050) or (UNPIN0021CG0510) or (UNPIN0103CG0060 and UNPIN0103CG0050) or (UNPIN0347CG0060)

7. 2,5-diamino-6-ribosylamino-4(3H)-pyrimidinone 5'-phosphate reductase
   2,5-diamino-6-(5-phospho-D-ribosylamino)pyrimidin-4(3H)-one + NADH + H+ => 2,5-diamino-6-(5-phospho-D-ribitylamino)pyrimidin-4(3H)-one + NAD+  (cytosol)
   Genes: UNPIN0103CG0050

8. 2,5-diamino-6-(5-phosphoribitylamino)pyrimidin-4(3H)-one deaminase
   H+ + 2,5-diamino-6-(5-phospho-D-ribitylamino)pyrimidin-4(3H)-one + H2O => 5-amino-6-(5-phospho-D-ribitylamino)uracil + ammonium  (cytosol)
   Genes: (UNPIN0789CG0020) or (UNPIN0123CG0210 and UNPIN2002CG0020) or (UNPIN0103CG0050) or (UNPIN0103CG0060 and UNPIN0103CG0050)

9. pyrimidine phosphatase
   5-amino-6-(5-phospho-D-ribitylamino)uracil + H2O => 5-amino-6-(D-ribitylamino)uracil + phosphate  (cytosol)
   Genes: UNPIN0004CG0580